AMP biosynthesis via salvage pathway in Pseudomonas meliae

Class: Purine metabolism. Proteins placed by automatic annotation (unreviewed entries).

Sub-pathway: AMP from ADP
Step 1 of 1: adenylate kinase (EC 2.7.4.3). Genes: adk (ALO64_01425, A0A0N8S187)
  AMP + ATP = 2 ADP [RHEA:12973]

Sub-pathway: AMP from adenine
Step 1 of 1: adenine phosphoribosyltransferase (EC 2.4.2.7). Genes: apt (ALO64_02168, A0A0P9W200)
  AMP + diphosphate = 5-phospho-alpha-D-ribose 1-diphosphate + adenine [RHEA:16609]
